Organism: Furculomyces boomerangus. Proteins placed by automatic annotation (unreviewed entries).

Other members. Genes: BB559_007172 (A0A2T9XYQ5), BB559_004744 (A0A2T9YCW2), BB559_004767 (A0A2T9YCW8), BB559_004274 (A0A2T9YFQ8), BB559_004183 (A0A2T9YG47), BB559_003752 (A0A2T9YJ40), BB559_003264 (A0A2T9YMA7), BB559_001531 (A0A2T9Z1L9), BB559_001314 (A0A2T9Z2C7), BB559_001322 (A0A2T9Z2E6), BB559_001204 (A0A2T9Z2P5), BB559_001004 (A0A2T9Z3F3), BB559_000863 (A0A2T9Z3Y2), BB559_000606 (A0A2T9Z4Q7), BB559_000545 (A0A2T9Z530)

Pathway: glycosylphosphatidylinositol-anchor biosynthesis (glycolipid biosynthesis) in Furculomyces boomerangus.
